# Lipopolysaccharide biosynthesis - Sulfurospirillum barnesii
KEGG pathway sba00540
Organism: Sulfurospirillum barnesii (Prokaryotes > Bacteria > Campylobacterota > Sulfurospirillum)
Genes are placed on KEGG's reference pathway by orthology. The organism may not use every step.
Class: Metabolism > Glycan biosynthesis and metabolism

KDO2-lipid A biosynthesis, Raetz pathway, LpxL-LpxM type (module M00060, partly present)
(1) UDP-N-acetyl-alpha-D-glucosamine => UDP-3-O-(3-hydroxytetradecanoyl)-N-acetylglucosamine. (3R)-3-Hydroxytetradecanoyl-[acyl-carrier protein] + UDP-N-acetyl-alpha-D-glucosamine <=> Acyl-carrier protein + UDP-3-O-(3-hydroxytetradecanoyl)-N-acetylglucosamine (R04567, EC 2.3.1.129). Catalysed by UDP-N-acetylglucosamine acyltransferase: Sulba_0202.
(2) UDP-3-O-(3-hydroxytetradecanoyl)-N-acetylglucosamine => UDP-3-O-(3-hydroxytetradecanoyl)-D-glucosamine. UDP-3-O-(3-hydroxytetradecanoyl)-N-acetylglucosamine + H2O <=> UDP-3-O-(3-hydroxytetradecanoyl)-D-glucosamine + Acetate (R04587, EC 3.5.1.108). Catalysed by UDP-3-O-[3-hydroxymyristoyl] N-acetylglucosamine deacetylase: Sulba_0262.
(3) UDP-3-O-(3-hydroxytetradecanoyl)-D-glucosamine => UDP-2,3-bis(3-hydroxytetradecanoyl)glucosamine. UDP-3-O-(3-hydroxytetradecanoyl)-D-glucosamine + (3R)-3-Hydroxytetradecanoyl-[acyl-carrier protein] <=> UDP-2,3-bis(3-hydroxytetradecanoyl)glucosamine + Acyl-carrier protein (R04550, EC 2.3.1.191). Catalysed by UDP-3-O-[3-hydroxymyristoyl] glucosamine N-acyltransferase: Sulba_1310.
(4) UDP-2,3-bis(3-hydroxytetradecanoyl)glucosamine => Lipid X. UDP-2,3-bis(3-hydroxytetradecanoyl)glucosamine + H2O <=> UMP + Lipid X (R04549, EC 3.6.1.54). Catalysed by UDP-2,3-diacylglucosamine hydrolase: Sulba_0221.
(5) UDP-2,3-bis(3-hydroxytetradecanoyl)glucosamine + Lipid X => Lipid A disaccharide. UDP-2,3-bis(3-hydroxytetradecanoyl)glucosamine + Lipid X <=> UDP + Lipid A disaccharide (R04606, EC 2.4.1.182). Catalysed by lipid-A-disaccharide synthase: Sulba_0218.
(6) Lipid A disaccharide => 2,3,2'3'-Tetrakis(3-hydroxytetradecanoyl)-D-glucosaminyl-1,6-beta-D-glucosamine 1,4'-bisphosphate. ATP + Lipid A disaccharide <=> ADP + 2,3,2'3'-Tetrakis(3-hydroxytetradecanoyl)-D-glucosaminyl-1,6-beta-D-glucosamine 1,4'-bisphosphate (R04657, EC 2.7.1.130). Catalysed by tetraacyldisaccharide 4'-kinase: Sulba_1412.
(7) 2,3,2'3'-Tetrakis(3-hydroxytetradecanoyl)-D-glucosaminyl-1,6-beta-D-glucosamine 1,4'-bisphosphate => 3-Deoxy-D-manno-octulosonyl-lipid IV(A). 2,3,2'3'-Tetrakis(3-hydroxytetradecanoyl)-D-glucosaminyl-1,6-beta-D-glucosamine 1,4'-bisphosphate + CMP-3-deoxy-D-manno-octulosonate <=> 3-Deoxy-D-manno-octulosonyl-lipid IV(A) + CMP (R04658, EC 2.4.99.12). Catalysed by 3-deoxy-D-manno-octulosonic-acid transferase: Sulba_1719.
(8) 3-Deoxy-D-manno-octulosonyl-lipid IV(A) => KDO2-lipid IVA. 3-Deoxy-D-manno-octulosonyl-lipid IV(A) + CMP-3-deoxy-D-manno-octulosonate <=> KDO2-lipid IVA + CMP (R05074, EC 2.4.99.13). Catalysed by 3-deoxy-D-manno-octulosonic-acid transferase: Sulba_1719.
(9) KDO2-lipid IVA => Lauroyl-KDO2-lipid IV(A). Dodecanoyl-[acyl-carrier protein] + KDO2-lipid IVA <=> Lauroyl-KDO2-lipid IV(A) + Acyl-carrier protein (R05146, EC 2.3.1.241). Catalysed by Kdo2-lipid IVA lauroyltransferase/acyltransferase: Sulba_1904.
(10) Lauroyl-KDO2-lipid IV(A) => KDO2-lipid A. Reaction R05075. No gene is listed for this step.

Further reactions
  1-Dephospho-KDO2-lipid A => 1-PEtN-KDO2-lipid A. Phosphatidylethanolamine + 1-Dephospho-KDO2-lipid A <=> Diacylglycerol + 1-PEtN-KDO2-lipid A (R12202, EC 2.7.8.43). Catalysed by lipid A ethanolaminephosphotransferase: Sulba_2157.
  4'-Dephosphorylated 1-PEtN-KDO-lipid A => H. pylori KDO-lipid A. 4'-Dephosphorylated 1-PEtN-KDO-lipid A + H2O <=> H. pylori KDO-lipid A + (R)-3-(Tetradecanoyloxy)hexadecanoic acid (R12204, EC 3.1.1.-). Catalysed by lipid A 3-O-deacylase: Sulba_1822.
  KDO2-lipid A => KDO2-lipid A 1-(2-aminoethyl diphosphate). Phosphatidylethanolamine + KDO2-lipid A <=> Diacylglycerol + KDO2-lipid A 1-(2-aminoethyl diphosphate) (R11555, EC 2.7.8.43). Catalysed by lipid A ethanolaminephosphotransferase: Sulba_2157.
  KDO2-lipid A 1-(2-aminoethyl diphosphate) => KDO2-lipid A 1,4'-bis(2-aminoethyl diphosphate). Phosphatidylethanolamine + KDO2-lipid A 1-(2-aminoethyl diphosphate) <=> Diacylglycerol + KDO2-lipid A 1,4'-bis(2-aminoethyl diphosphate) (R11557, EC 2.7.8.43). Catalysed by lipid A ethanolaminephosphotransferase: Sulba_2157.
  KDO2-lipid A => 3'-O-Deacylated KDO2-lipid A. KDO2-lipid A + H2O <=> 3'-O-Deacylated KDO2-lipid A + (R)-3-(Tetradecanoyloxy)tetradecanoic acid (R12196, EC 3.1.1.-). Catalysed by lipid A 3-O-deacylase: Sulba_1822.
  Octadecanoyl-[acyl-carrier protein] + H. pylori KDO2-lipid IVA <=> Stearoyl-KDO2-lipid IVA + Acyl-carrier protein (R12193, EC 2.3.1.-). Catalysed by Kdo2-lipid IVA lauroyltransferase/acyltransferase: Sulba_1904.
  3-Deoxy-D-manno-octulosonyl-lipid IV(A) + CMP-3-deoxy-D-manno-octulosonate <=> Di[3-deoxy-D-manno-octulosonyl]-lipid IV(A) + CMP (R06285, EC 2.4.99.13). Catalysed by 3-deoxy-D-manno-octulosonic-acid transferase: Sulba_1719.

Other genes on the map
  Sulba_1902: lipopolysaccharide heptosyltransferase I [K02841; EC 2.4.99.23]
  Sulba_1891: ADP-heptose:LPS heptosyltransferase [K02843; EC 2.4.99.24]
